Organism: Saccharum spontaneum
Source: MapMan bin assignment (PLAZA 5.0)

Hydroxymethylpyrimidine diphosphate (14):
Sspon.01G0046090-1B, Sspon.01G0046090-1P, Sspon.01G0046090-2C, Sspon.01G0046090-3D, Sspon.06G0020920-1B, Sspon.06G0020920-2C, Sspon.06G0020920-3D, Sspon.07G0020190-1A, Sspon.07G0020190-1P, Sspon.07G0020190-2B, Sspon.07G0020190-3C, Sspon.07G0020190-4D, Sspon.07G0020200-3D, Sspon.07G0029750-1B

Thiazole (7):
Sspon.02G0003080-1A, Sspon.02G0003080-2C, Sspon.03G0013100-1A, Sspon.03G0013100-2B, Sspon.03G0014280-1A, Sspon.03G0014280-2B, Sspon.03G0014280-3C

Diphosphokinase (10):
Sspon.03G0014350-1A, Sspon.03G0014350-2B, Sspon.03G0014350-3C, Sspon.03G0027530-2C, Sspon.03G0027540-1B, Sspon.03G0027540-1P, Sspon.07G0009450-1A, Sspon.07G0009450-2B, Sspon.07G0009450-3C, Sspon.07G0009450-4D

MapMan bin: Coenzyme metabolism > thiamine pyrophosphate biosynthesis
Identifier: 7.2
Parent bin: Coenzyme metabolism
Child terms with annotated genes: Coenzyme metabolism > thiamine pyrophosphate biosynthesis > hydroxymethylpyrimidine diphosphate biosynthesis (14); Coenzyme metabolism > thiamine pyrophosphate biosynthesis > thiazole biosynthesis (7); Coenzyme metabolism > thiamine pyrophosphate biosynthesis > thiamine diphosphokinase (10)
